Organism: Populus alba x Populus glandulosa

Ligands in cell-cell communication lists:
Pag.A01G004503.1.v3.1: listed by PlantPhoneDB; from orthologs
Pag.A01G004503.3.v3.1: listed by PlantPhoneDB; from orthologs
Pag.A02G001065.1.v3.1: listed by PlantPhoneDB; from orthologs
Pag.A02G002468.2.v3.1: listed by PlantPhoneDB; from orthologs
Pag.A02G002468.3.v3.1: listed by PlantPhoneDB; from orthologs
Pag.A05G000556.1.v3.1: listed by PlantPhoneDB; from orthologs
Pag.A05G001231.1.v3.1: listed by PlantPhoneDB; from orthologs
Pag.A08G001129.2.v3.1: listed by PlantPhoneDB; from orthologs
Pag.A08G001129.3.v3.1: listed by PlantPhoneDB; from orthologs
Pag.A09G000645.1.v3.1: listed by PlantPhoneDB; from orthologs
Pag.A09G000645.2.v3.1: listed by PlantPhoneDB; from orthologs
Pag.A09G001158.1.v3.1: listed by PlantPhoneDB; from orthologs
Pag.A13G000071.1.v3.1: listed by PlantPhoneDB; from orthologs
Pag.A15G001394.1.v3.1: listed by PlantPhoneDB; from orthologs
Pag.A16G000711.1.v3.1: listed by PlantPhoneDB; from orthologs
Pag.A17G000030.1.v3.1: listed by PlantPhoneDB; from orthologs
Pag.B01G002485.4.v3.1: listed by PlantPhoneDB; from orthologs
Pag.B01G002485.5.v3.1: listed by PlantPhoneDB; from orthologs
Pag.B01G004278.1.v3.1: listed by PlantPhoneDB; from orthologs
Pag.B01G004717.3.v3.1: listed by PlantPhoneDB; from orthologs
Pag.B01G004717.4.v3.1: listed by PlantPhoneDB; from orthologs
Pag.B04G000805.1.v3.1: listed by PlantPhoneDB; from orthologs
Pag.B05G000556.1.v3.1: listed by PlantPhoneDB; from orthologs
Pag.B05G001253.1.v3.1: listed by PlantPhoneDB; from orthologs
Pag.B07G000096.1.v3.1: listed by PlantPhoneDB; from orthologs
Pag.B08G001074.4.v3.1: listed by PlantPhoneDB; from orthologs
Pag.B09G000636.1.v3.1: listed by PlantPhoneDB; from orthologs
Pag.B09G000636.2.v3.1: listed by PlantPhoneDB; from orthologs
Pag.B09G001217.1.v3.1: listed by PlantPhoneDB; from orthologs
Pag.B12G001249.1.v3.1: listed by PlantPhoneDB; from orthologs
Pag.B13G000457.1.v3.1: listed by PlantPhoneDB; from orthologs
Pag.B16G000061.1.v3.1: listed by PlantPhoneDB; from orthologs
Pag.B16G000735.1.v3.1: listed by PlantPhoneDB; from orthologs

Receptor: Pag.B05G001461.1.v3.1